Fatty acid activation in Novosphingobium subterraneum DSM 12447
Subsystem of EMBL GEMs Novosphingobium subterraneum DSM 12447, a genome-scale metabolic model of Novosphingobium subterraneum DSM 12447. It holds 5 reactions and 4 genes.
The model file names no subsystems; reactions are grouped by the subsystem or pathway that their identifiers have in BiGG, VMH, KEGG or MetaCyc, so a group may be only a fragment of its pathway.

- ATP + CoA + Hexadecanoate (n-C16:0) → AMP + Palmitoyl-CoA (n-C16:0CoA) + Diphosphate in the cytosol. Fatty acid  CoA ligase  hexadecanoate (EC 6.2.1.3), encoded by WP_039331832.1 or WP_039333081.1 or WP_039333869.1 or WP_052242398.1.
- ATP + CoA + Hexadecenoate (n-C16:1) → AMP + Hexadecenoyl-CoA (n-C16:1CoA) + Diphosphate in the cytosol. Fatty acid  CoA ligase  hexadecenoate, encoded by WP_039331832.1 or WP_039333869.1 or WP_052242398.1.
- ATP + CoA + Octadecanoate (n-C18:0) → AMP + Diphosphate + Stearoyl-CoA (n-C18:0CoA) in the cytosol. Fatty acid  CoA ligase  octadecanoate (EC 6.2.1.3), encoded by WP_039331832.1.
- ATP + CoA + Octadecenoate (n-C18:1) → AMP + Octadecenoyl-CoA (n-C18:1CoA) + Diphosphate in the cytosol. Fatty acid  CoA ligase  octadecenoate, encoded by WP_039331832.1 or WP_039333869.1 or WP_052242398.1.
- ATP + CoA + Octanoate (n-C8:0) → AMP + Octanoyl-CoA (n-C8:0CoA) + Diphosphate in the cytosol. Fatty-acid--CoA ligase (octanoate) (EC 6.2.1.3), encoded by WP_039331832.1.